Pyridoxal 5'-phosphate salvage in Schizophyllum amplum

Class: Cofactor metabolism. Proteins placed by automatic annotation (unreviewed entries).

Other members. Genes: BD626DRAFT_547787 (A0A550CH65)
